Organism: Pseudohalioglobus lutimaris. Proteins placed by automatic annotation (unreviewed entries).

Sub-pathway: adenosylcobalamin from cob(II)yrinate a,c-diamide
Step 2 of 7: corrinoid adenosyltransferase (EC 2.5.1.17). Genes: cobO (C0039_17745, A0A2N5WYG5)
  2 cob(II)alamin + reduced [electron-transfer flavoprotein] + 2 ATP = 2 adenosylcob(III)alamin + 2 triphosphate + oxidized [electron-transfer flavoprotein] + 3 H(+) [RHEA:28671]
  2 cob(II)yrinate a,c diamide + reduced [electron-transfer flavoprotein] + 2 ATP = 2 adenosylcob(III)yrinate a,c-diamide + 2 triphosphate + oxidized [electron-transfer flavoprotein] + 3 H(+) [RHEA:11528]

Sub-pathway: precorrin-2 from uroporphyrinogen III
Step 1 of 1: uroporphyrinogen-III C-methyltransferase (EC 2.1.1.107); precorrin-2 dehydrogenase (EC 1.3.1.76); sirohydrochlorin ferrochelatase (EC 4.99.1.4). Genes: cobA (C0039_18135, A0A2N5WY75)
  uroporphyrinogen III + 2 S-adenosyl-L-methionine = precorrin-2 + 2 S-adenosyl-L-homocysteine + H(+) [RHEA:32459]
  precorrin-2 + NAD(+) = sirohydrochlorin + NADH + 2 H(+) [RHEA:15613]
  siroheme + 2 H(+) = sirohydrochlorin + Fe(2+) [RHEA:24360]

Not placed at a step:
Other members. Genes: cobQ (C0039_17740, A0A2N5WYL8)

Pathway: adenosylcobalamin biosynthesis (cofactor biosynthesis) in Pseudohalioglobus lutimaris.
